Biotin biosynthesis in Novosphingobium aerophilum

Class: Cofactor biosynthesis. Proteins placed by automatic annotation (unreviewed entries).

Sub-pathway: 7,8-diaminononanoate from 8-amino-7-oxononanoate (SAM route)
Step 1 of 1: adenosylmethionine--8-amino-7-oxononanoate transaminase (EC 2.6.1.62). Genes: bioA (H7F49_05025, A0A7X1F610)
  (8S)-8-amino-7-oxononanoate + S-adenosyl-L-methionine = S-adenosyl-4-methylsulfanyl-2-oxobutanoate + (7R,8S)-7,8-diammoniononanoate [RHEA:16861]

Sub-pathway: biotin from 7,8-diaminononanoate
Step 1 of 2: dethiobiotin synthase (EC 6.3.3.3). Genes: bioD (H7F49_05030, A0A7X1F648)
  (7R,8S)-7,8-diammoniononanoate + CO2 + ATP = (4R,5S)-dethiobiotin + ADP + phosphate + 3 H(+) [RHEA:15805]
  (7R,8S)-8-amino-7-(carboxyamino)nonanoate + ATP = (4R,5S)-dethiobiotin + ADP + phosphate + H(+) [RHEA:63684]
Step 2 of 2: biotin synthase (EC 2.8.1.6). Genes: bioB (H7F49_05050, A0A7X1F615)
  (4R,5S)-dethiobiotin + (sulfur carrier)-SH + 2 reduced [2Fe-2S]-[ferredoxin] + 2 S-adenosyl-L-methionine = (sulfur carrier)-H + biotin + 2 5'-deoxyadenosine + 2 L-methionine + 2 oxidized [2Fe-2S]-[ferredoxin] [RHEA:22060]
